Cytoskeleton organisation > microfilament network > actin polymerisation > SCAR/WAVE ARP2/3-activating complex > component PIROGI
Oropetium thomaeum, MapMan bin assignment (PLAZA 5.0)

Identifier: 20.2.2.2.1
Parent bin: Cytoskeleton organisation > microfilament network > actin polymerisation > SCAR/WAVE ARP2/3-activating complex

Genes assigned to this bin (1):
- Ot_Chr4_g00052
